A KEGG organism pathway
Organism: Stieleria neptunia (Prokaryotes > Bacteria > Planctomycetota > Stieleria)
Genes are placed on KEGG's reference pathway by orthology. The organism may not use every step.

## Reaction sequence 1
1. Uracil <=> 5,6-Dihydrouracil. 5,6-Dihydrouracil + NAD+ <=> Uracil + NADH + H+ (R00977, EC 1.3.1.1). Catalysed by dihydropyrimidine dehydrogenase (NAD+) subunit PreA: preA_2 (Enr13x_70180).
2. 5,6-Dihydrouracil <=> 3-Ureidopropionate. 5,6-Dihydrouracil + H2O <=> 3-Ureidopropionate (R02269, EC 3.5.2.2). Catalysed by dihydropyrimidinase: Enr13x_76200.
3. 3-Ureidopropionate <=> beta-Alanine. 3-Ureidopropionate + H2O <=> beta-Alanine + CO2 + Ammonia (R00905, EC 3.5.1.6). Catalysed by beta-ureidopropionase: Enr13x_70150; beta-ureidopropionase / N-carbamoyl-L-amino-acid hydrolase: amaB (Enr13x_26270).
4. New starting compound: Thymine => (R)-5,6-Dihydrothymine. (R)-5,6-Dihydrothymine + NAD+ <=> Thymine + NADH + H+ (R11026, EC 1.3.1.1). Catalysed by dihydropyrimidine dehydrogenase (NAD+) subunit PreA: preA_2.
5. (R)-5,6-Dihydrothymine => (R)-3-Ureidoisobutyrate. (R)-5,6-Dihydrothymine + H2O <=> (R)-3-Ureidoisobutyrate (R03055, EC 3.5.2.2). Catalysed by dihydropyrimidinase: Enr13x_76200.
6. (R)-3-Ureidoisobutyrate => (R)-3-Amino-2-methylpropanoate. (R)-3-Ureidoisobutyrate + H2O <=> (R)-3-Amino-2-methylpropanoate + CO2 + Ammonia (R04666, EC 3.5.1.6). Catalysed by beta-ureidopropionase: Enr13x_70150; beta-ureidopropionase / N-carbamoyl-L-amino-acid hydrolase: amaB.

## Further reactions
- Propenoyl-CoA <=> 3-Hydroxypropionyl-CoA. 3-Hydroxypropionyl-CoA <=> Propenoyl-CoA + H2O (R03045, EC 4.2.1.17). Catalysed by 3-hydroxyacyl-CoA dehydrogenase / enoyl-CoA hydratase / 3-hydroxybutyryl-CoA epimerase: fadJ (Enr13x_49150); 3-hydroxyacyl-CoA dehydrogenase / enoyl-CoA hydratase / 3-hydroxybutyryl-CoA epimerase / enoyl-CoA isomerase: fadB (Enr13x_44540).
- 3-Oxopropanoate => Acetyl-CoA. 3-Oxopropanoate + CoA + NAD+ <=> Acetyl-CoA + CO2 + NADH + H+ (R00705, EC 1.2.1.18, 1.2.1.27). Catalysed by malonate-semialdehyde dehydrogenase (acetylating) / methylmalonate-semialdehyde dehydrogenase: mmsA (Enr13x_70140).
- 3-Oxopropanoate => Acetyl-CoA. 3-Oxopropanoate + CoA + NADP+ <=> Acetyl-CoA + CO2 + NADPH + H+ (R00706, EC 1.2.1.18). Catalysed by malonate-semialdehyde dehydrogenase (acetylating) / methylmalonate-semialdehyde dehydrogenase: mmsA.
- beta-Alanine <=> 3-Oxopropanoate. beta-Alanine + 2-Oxoglutarate <=> 3-Oxopropanoate + L-Glutamate (R00908, EC 2.6.1.19). Catalysed by 4-aminobutyrate aminotransferase: gabT (Enr13x_70170).
- beta-Alanine => Pantothenate. ATP + (R)-Pantoate + beta-Alanine <=> AMP + Diphosphate + Pantothenate (R02473, EC 6.3.2.1). Catalysed by pantoate--beta-alanine ligase: panC (Enr13x_41730).
- 3-Aminopropanal => beta-Alanine. 3-Aminopropanal + NAD+ + H2O <=> beta-Alanine + NADH + H+ (R00904, EC 1.2.1.3). Catalysed by aldehyde dehydrogenase (NAD+): aldA (Enr13x_36040), puuC (Enr13x_60760).
- 4-Aminobutyraldehyde => 4-Aminobutanoate. 4-Aminobutyraldehyde + NAD+ + H2O <=> 4-Aminobutanoate + NADH + H+ (R02549, EC 1.2.1.3). Catalysed by aldehyde dehydrogenase (NAD+): aldA, puuC.

This pathway is beta-Alanine metabolism - Stieleria neptunia.
KEGG pathway snep00410
Class: Metabolism > Metabolism of other amino acids
